Purine nucleoside salvage in Halolactibacillus alkaliphilus

Class: Purine metabolism. Proteins placed by automatic annotation (unreviewed entries).

Member: purine-nucleoside phosphorylase (EC 2.4.2.1). Genes: punA (HAL01_07940, A0A511X085)
  a purine 2'-deoxy-D-ribonucleoside + phosphate = a purine nucleobase + 2-deoxy-alpha-D-ribose 1-phosphate [RHEA:36431]
